Pathway: Furfural degradation - Ralstonia pickettii DTP0602
KEGG pathway rpj00365
Organism: Ralstonia pickettii DTP0602 (Prokaryotes > Bacteria > Betaproteobacteria > Ralstonia)
Projected from a reference pathway through KEGG orthologs, so not all of it need apply to this organism.
Class: Metabolism > Xenobiotics biodegradation and metabolism

Reactions:
- 2-Furoate => 2-Furoyl-CoA. ATP + 2-Furoate + CoA <=> AMP + Diphosphate + 2-Furoyl-CoA (R02986, EC 6.2.1.31). Catalysed by 2-furoate---CoA ligase: N234_37075.
- 2-Furoyl-CoA => S-(5-Hydroxy-2-furoyl)-CoA. 2-Furoyl-CoA + Acceptor + H2O <=> S-(5-Hydroxy-2-furoyl)-CoA + Reduced acceptor (R02987, EC 1.3.99.8). Catalysed by 2-furoyl-CoA dehydrogenase large subunit: N234_37060; 2-furoyl-CoA dehydrogenase FAD binding subunit: N234_37065; 2-furoyl-CoA dehydrogenase 2Fe-2S iron sulfur subunit: N234_37070.
- 2-Oxoglutaryl-CoA => 2-Oxoglutarate. 2-Oxoglutaryl-CoA + H2O <=> 2-Oxoglutarate + CoA (R10210). Catalysed by 2-oxoglutaroyl-CoA hydrolase: N234_37080.
